# Cell cycle organisation > germline development > gamete fusion > gamete fusion factor (DMP8-9)

Organism: Solanum lycopersicum
Source: MapMan bin assignment (PLAZA 5.0)

Genes assigned to this bin (1):
- LOC101268616 (protein DMP3)

Identifier: 13.7.2.2
Parent bin: Cell cycle organisation > germline development > gamete fusion
